# Fatty acid elongation - Plasmodium chabaudi
KEGG pathway pcb00062
Organism: Plasmodium chabaudi (Eukaryotes > Protists > Alveolates > Apicomplexans)
Genes are placed on KEGG's reference pathway by orthology. The organism may not use every step.
Only part of this genome's gene assignments is listed here.
Class: Metabolism > Lipid metabolism

Reactions:
* Malonyl-CoA + Very-long-chain acyl-CoA => Very-long-chain 3-oxoacyl-CoA. Very-long-chain acyl-CoA + Malonyl-CoA <=> Very-long-chain 3-oxoacyl-CoA + CO2 + CoA (R10825, EC 2.3.1.199). Catalysed by elongation of very long chain fatty acids protein 6: PCHAS_0202700; elongation of very long chain fatty acids protein 4: PCHAS_0105300.
* Very-long-chain 3-oxoacyl-CoA => Very-long-chain (3R)-3-hydroxyacyl-CoA. Very-long-chain (3R)-3-hydroxyacyl-CoA + NADP+ <=> Very-long-chain 3-oxoacyl-CoA + NADPH + H+ (R10826, EC 1.1.1.330). Catalysed by 17beta-estradiol 17-dehydrogenase / very-long-chain 3-oxoacyl-CoA reductase: PCHAS_0522600.
* Very-long-chain (3R)-3-hydroxyacyl-CoA => Very-long-chain trans-2,3-dehydroacyl-CoA. Very-long-chain (3R)-3-hydroxyacyl-CoA <=> Very-long-chain trans-2,3-dehydroacyl-CoA + H2O (R10827, EC 4.2.1.134). Catalysed by very-long-chain (3R)-3-hydroxyacyl-CoA dehydratase: PCHAS_1351100.
* Very-long-chain trans-2,3-dehydroacyl-CoA => Long-chain acyl-CoA. Very-long-chain acyl-CoA + NADP+ <=> Very-long-chain trans-2,3-dehydroacyl-CoA + NADPH + H+ (R10828, EC 1.3.1.93). Catalysed by very-long-chain enoyl-CoA reductase: PCHAS_0714000.

Modules complete in this genome:
* Fatty acid elongation in endoplasmic reticulum (M00415)
